Protoporphyrin-IX biosynthesis in Arthrobacter wenxiniae

Class: Porphyrin-containing compound metabolism. Proteins placed by automatic annotation (unreviewed entries).

Sub-pathway: 5-aminolevulinate from L-glutamyl-tRNA(Glu)
Step 1 of 2: glutamyl-tRNA reductase (EC 1.2.1.70). Genes: hemA (G6034_10330, A0A7Y7LYU5)
  (S)-4-amino-5-oxopentanoate + tRNA(Glu) + NADP(+) = L-glutamyl-tRNA(Glu) + NADPH + H(+) [RHEA:12344]
Step 2 of 2: glutamate-1-semialdehyde 2,1-aminomutase (EC 5.4.3.8). Genes: hemL (G6034_10290, A0A7Y7IH07)
  (S)-4-amino-5-oxopentanoate = 5-aminolevulinate [RHEA:14265]

Sub-pathway: coproporphyrinogen-III from 5-aminolevulinate
Step 1 of 4: porphobilinogen synthase (EC 4.2.1.24). Genes: hemB (G6034_10295, A0A7Y7IHR3)
  2 5-aminolevulinate = porphobilinogen + 2 H2O + H(+) [RHEA:24064]
Step 3 of 4: uroporphyrinogen-III synthase (EC 4.2.1.75). Genes: G6034_10300 (A0A7Y7II55)
  hydroxymethylbilane = uroporphyrinogen III + H2O [RHEA:18965]
Step 4 of 4: uroporphyrinogen decarboxylase (EC 4.1.1.37). Genes: hemE (G6034_10325, A0A7Y7IGY4)
  uroporphyrinogen III + 4 H(+) = coproporphyrinogen III + 4 CO2 [RHEA:19865]
